Pyrroloquinoline quinone biosynthesis in Ottowia oryzae

Class: Cofactor biosynthesis. Proteins placed by automatic annotation (unreviewed entries).

Other members. Genes: pqqD (C6570_03230, A0A2S0MBU0)
